# Phosphotransferase system (PTS) - Candidatus Pantoea carbekii US
KEGG pathway pck02060
Organism: Candidatus Pantoea carbekii US (Prokaryotes > Bacteria > Enterobacteria > Pantoea)
Derived from the reference map by orthology, which does not show that the pathway is active here.
Class: Environmental Information Processing > Membrane transport

## Interactions and regulation (reference wiring, genes placed by orthology)
- Key: -> activation, -| inhibition, => induced expression, =| repressed expression, --- binding, -+- dissociation, ..> indirect effect, -/- lost interaction, ... state change.
- BMSBPS_0016 [ptsI] -> BMSBPS_0015 [ptsH] (phosphorylation)
- BMSBPS_0015 [ptsH] -> BMSBPS_0017 [crr] (phosphorylation)
- BMSBPS_0017 [crr] is linked to D-Glucose 6-phosphate (relation type not given)
- BMSBPS_0017 [crr] is linked to Maltose 6'-phosphate/D-Glucose 6-phosphate (relation type not given)
- BMSBPS_0017 [crr] is linked to Arbutin 6-phosphate/Salicin 6-phosphate/6-Phospho-beta-D-glucosyl-(1,4)-D-glucose (relation type not given)
- BMSBPS_0017 [crr] is linked to N-Acetylmuramic acid 6-phosphate (relation type not given)
- BMSBPS_0017 [crr] is linked to alpha,alpha'-Trehalose 6-phosphate (relation type not given)
- D-Glucose is linked to BMSBPS_0017 [crr] (relation type not given)
- Maltose/D-Glucose is linked to BMSBPS_0017 [crr] (relation type not given)
- BMSBPS_0614 [ptsP] -> BMSBPS_0816 [ptsO] (phosphorylation)
- BMSBPS_0816 [ptsO] -> BMSBPS_0818 [ptsN] (phosphorylation)
- Arbutin/Salicin/Cellobiose is linked to BMSBPS_0017 [crr] (relation type not given)
- Nitrogen is linked to BMSBPS_0818 [ptsN] (relation type not given)
- alpha,alpha-Trehalose is linked to BMSBPS_0017 [crr] (relation type not given)
- N-Acetylmuramate is linked to BMSBPS_0017 [crr] (relation type not given)

## Genes
- BMSBPS_0016: phosphoenolpyruvate-protein phosphotransferase PtsI [K08483; EC 2.7.3.9]
- BMSBPS_0015: phosphocarrier protein HPr [K02784]
- BMSBPS_0017: PTS system glucose-specific transporter subunit IIA [K02777; EC 2.7.1.-]
- BMSBPS_0614: phosphoenolpyruvate-protein phosphotransferase PtsP [K08484; EC 2.7.3.9]
- BMSBPS_0816: phosphocarrier protein [K08485]
- BMSBPS_0818: nitrogen regulatory protein PtsN [K02806; EC 2.7.1.-]
